23S rRNA modification in Thiospirochaeta perfilievii P

Genome GCF_008329945.1 (Spirochaetota); 7 of 12 orthologous groups present.

- RlmE, 23S rRNA U2552 (ribose-2'-O)-methylase RlmE/FtsJ (COG0293; EC 2.1.1.166): EW093_RS08665 (WP_149568013.1, 196 aa)
  uridine(2552) in 23S rRNA + S-adenosyl-L-methionine = 2'-O-methyluridine(2552) in 23S rRNA + S-adenosyl-L-homocysteine + H(+)
- RlmH, 23S rRNA pseudoU1915 N3-methylase RlmH (COG1576; EC 2.1.1.177): EW093_RS07350 (WP_149567770.1, 159 aa)
  pseudouridine(1915) in 23S rRNA + S-adenosyl-L-methionine = N(3)-methylpseudouridine(1915) in 23S rRNA + S-adenosyl-L-homocysteine + H(+)
- RlmK, 23S rRNA G2069 N7-methylase RlmK or C1962 C5-methylase RlmI (COG1092; EC 2.1.1.264): EW093_RS15790 (WP_187759749.1, 710 aa)
  guanosine(2069) in 23S rRNA + S-adenosyl-L-methionine = N(2)-methylguanosine(2069) in 23S rRNA + S-adenosyl-L-homocysteine + H(+)
- RlmL, 23S rRNA G2445 N2-methylase RlmL (COG0116; EC 2.1.1.173): EW093_RS15790 (WP_187759749.1, 710 aa)
  guanosine(2445) in 23S rRNA + S-adenosyl-L-methionine = N(2)-methylguanosine(2445) in 23S rRNA + S-adenosyl-L-homocysteine + H(+)
- RlmN, 23S rRNA A2503 and tRNA A37 adenine C2-methylase RlmN (COG0820; EC 2.1.1.192): EW093_RS10140 (WP_149568293.1, 274 aa), EW093_RS15690 (WP_149569301.1, 344 aa)
  (1) adenosine(2503) in 23S rRNA + 2 reduced [2Fe-2S]-[ferredoxin] + 2 S-adenosyl-L-methionine = 2-methyladenosine(2503) in 23S rRNA + 5'-deoxyadenosine + L-methionine + 2 oxidized [2Fe-2S]-[ferredoxin] + S-adenosyl-L-homocysteine. (2) adenosine(37) in tRNA + 2 reduced [2Fe-2S]-[ferredoxin] + 2 S-adenosyl-L-methionine = 2-methyladenosine(37) in tRNA + 5'-deoxyadenosine + L-methionine + 2 oxidized [2Fe-2S]-[ferredoxin] + S-adenosyl-L-homocysteine
- RlhA, 23S rRNA C2501 and tRNA U34 5'-hydroxylation protein RlhA/YrrN/YrrO (COG0826): EW093_RS07170 (WP_149567736.1, 668 aa), EW093_RS07355 (WP_149567771.1, 740 aa), EW093_RS12030 (WP_149568648.1, 404 aa)
- RluA, 23S rRNA- or tRNA-specific pseudouridine synthase RluA (COG0564; EC 5.4.99.28;EC 5.4.99.29): EW093_RS03530 (WP_149567066.1, 320 aa), EW093_RS11990 (WP_149568640.1, 319 aa), EW093_RS14115 (WP_149569020.1, 317 aa)
  uridine(32) in tRNA = pseudouridine(32) in tRNA; uridine(746) in 23S rRNA = pseudouridine(746) in 23S rRNA
Not found in this genome: RlmF (COG3129), RlmJ (COG2961), RlmM (COG2933), MrnC (COG1939), YhaM (COG3481)
